IMP biosynthesis via salvage pathway in Tepidibacillus fermentans

Class: Purine metabolism. Proteins placed by automatic annotation (unreviewed entries).

Sub-pathway: IMP from hypoxanthine
Step 1 of 1: hypoxanthine phosphoribosyltransferase (EC 2.4.2.8). Genes: EDD72_11816 (A0A4R3KAX8)
  IMP + diphosphate = hypoxanthine + 5-phospho-alpha-D-ribose 1-diphosphate [RHEA:17973]
  GMP + diphosphate = guanine + 5-phospho-alpha-D-ribose 1-diphosphate [RHEA:25424]
